Predicted complex AAAS-B2M-CASTOR2-CDCA2 and others
Organism: Homo sapiens
Complex Portal accession: CPX-19575

Components:
NEMP2 (Nuclear envelope integral membrane protein 2, UniProt A6NFY4)
CASTOR2 (Cytosolic arginine sensor for mTORC1 subunit 2, UniProt A6NHX0)
KPNA3 (Importin subunit alpha-4, UniProt O00505)
KPNA4 (Importin subunit alpha-3, UniProt O00629)
NEMP1 (Nuclear envelope integral membrane protein 1, UniProt O14524)
RGPD8 (RANBP2-like and GRIP domain-containing protein 8, UniProt O14715)
NUP155 (Nuclear pore complex protein Nup155, UniProt O75694)
RGPD1 (RANBP2-like and GRIP domain-containing protein 1, UniProt P0DJD0)
RGPD2 (RANBP2-like and GRIP domain-containing protein 2, UniProt P0DJD1)
TPR (Nucleoprotein TPR, UniProt P12270)
RCC1 (Regulator of chromosome condensation, UniProt P18754)
NUP214 (Nuclear pore complex protein Nup214, UniProt P35658)
NUP62 (Nuclear pore glycoprotein p62, UniProt P37198)
RANBP1 (Ran-specific GTPase-activating protein, UniProt P43487)
RANGAP1 (Ran GTPase-activating protein 1, UniProt P46060)
NUP153 (Nuclear pore complex protein Nup153, UniProt P49790)
RANBP2 (E3 SUMO-protein ligase RanBP2, UniProt P49792)
KPNA2 (Importin subunit alpha-1, UniProt P52292)
NUP98 (Nuclear pore complex protein Nup98-Nup96, UniProt P52948)
SEC13 (Protein SEC13 homolog, UniProt P55735)
NUP107 (Nuclear pore complex protein Nup107, UniProt P57740)
SESN2 (Sestrin-2, UniProt P58004)
B2M (Beta-2-microglobulin, UniProt P61769)
SUMO2 (Small ubiquitin-related modifier 2, UniProt P61956)
NUTF2 (Nuclear transport factor 2, UniProt P61970)
RAN (GTP-binding nuclear protein Ran, UniProt P62826)
SUMO1 (Small ubiquitin-related modifier 1, UniProt P63165)
UBE2I (SUMO-conjugating enzyme UBC9, UniProt P63279)
RAE1 (mRNA export factor RAE1, UniProt P78406)
NUP160 (Nuclear pore complex protein Nup160, UniProt Q12769)
KPNB1 (Importin subunit beta-1, UniProt Q14974)
DLGAP5 (DLG-associated protein 5, UniProt Q15398)
GLE1 (mRNA export factor GLE1, UniProt Q53GS7)
CDCA2 (Cell division cycle-associated protein 2, UniProt Q69YH5)
NUP54 (Nucleoporin p54, UniProt Q7Z3B4)
RGPD4 (RanBP2-like and GRIP domain-containing protein 4, UniProt Q7Z3J3)
NUP43 (Nucleoporin Nup43, UniProt Q8NFH3)
NUP37 (Nucleoporin Nup37, UniProt Q8NFH4)
NUP35 (Nucleoporin NUP35, UniProt Q8NFH5)
NUP133 (Nuclear pore complex protein Nup133, UniProt Q8WUM0)
SEH1L (Nucleoporin SEH1, UniProt Q96EE3)
POM121 (Nuclear envelope pore membrane protein POM 121, UniProt Q96HA1)
WDR24 (GATOR2 complex protein WDR24, UniProt Q96S15)
NUP88 (Nuclear pore complex protein Nup88, UniProt Q99567)
RGPD5 (RANBP2-like and GRIP domain-containing protein 5/6, UniProt Q99666)
NUP58 (Nucleoporin p58/p45, UniProt Q9BVL2)
KIFC1 (Kinesin-like protein KIFC1, UniProt Q9BW19)
NUP85 (Nuclear pore complex protein Nup85, UniProt Q9BW27)
NUSAP1 (Nucleolar and spindle-associated protein 1, UniProt Q9BXS6)
CLSTN2 (Calsyntenin-2, UniProt Q9H4D0)
SENP2 (Sentrin-specific protease 2, UniProt Q9HC62)
RANGRF (Ran guanine nucleotide release factor, UniProt Q9HD47)
AAAS (Aladin, UniProt Q9NRG9)
MIOS (GATOR2 complex protein MIOS, UniProt Q9NXC5)
SENP1 (Sentrin-specific protease 1, UniProt Q9P0U3)
NXF1 (Nuclear RNA export factor 1, UniProt Q9UBU9)
NXT1 (NTF2-related export protein 1, UniProt Q9UKK6)
NUP50 (Nuclear pore complex protein Nup50, UniProt Q9UKX7)

hu.MAP: huMAP3_12581.1
Evidence: machine learning method evidence used in automatic assertion (ECO:0008004)